Organism: Micromonospora polyrhachis. Proteins placed by automatic annotation (unreviewed entries).

Sub-pathway: IMP from hypoxanthine
Step 1 of 1: hypoxanthine phosphoribosyltransferase (EC 2.4.2.8). Genes: FHR38_003209 (A0A7W7WPQ3)
  GMP + diphosphate = guanine + 5-phospho-alpha-D-ribose 1-diphosphate [RHEA:25424]
  IMP + diphosphate = hypoxanthine + 5-phospho-alpha-D-ribose 1-diphosphate [RHEA:17973]

Pathway: IMP biosynthesis via salvage pathway (purine metabolism) in Micromonospora polyrhachis.
